5-phospho-alpha-D-ribose 1-diphosphate biosynthesis in Spirilliplanes yamanashiensis

Class: Metabolic intermediate biosynthesis. Proteins placed by automatic annotation (unreviewed entries).

Sub-pathway: 5-phospho-alpha-D-ribose 1-diphosphate from D-ribose 5-phosphate (route I)
Step 1 of 1: ribose-phosphate diphosphokinase (EC 2.7.6.1). Genes: prsA (Sya03_01550, A0A8J3Y3P0)
  D-ribose 5-phosphate + ATP = 5-phospho-alpha-D-ribose 1-diphosphate + AMP + H(+) [RHEA:15609]
